Organism: Amycolatopsis thermoflava. Proteins placed by automatic annotation (unreviewed entries).

Sub-pathway: (S)-malate from isocitrate
Step 2 of 2: malate synthase (EC 2.3.3.9). Genes: EDD35_1829 (A0A3N2GSE2), EDD35_1984 (A0A3N2GST6)
  glyoxylate + acetyl-CoA + H2O = (S)-malate + CoA + H(+) [RHEA:18181]

Pathway: glyoxylate cycle (carbohydrate metabolism) in Amycolatopsis thermoflava.
